Organism: Sphingorhabdus contaminans. Proteins placed by automatic annotation (unreviewed entries).

Sub-pathway: L-tryptophan from chorismate
Step 1 of 5: anthranilate synthase (EC 4.1.3.27). Genes: trpE (FOM92_04250, A0A553WJ27)
  chorismate + L-glutamine = anthranilate + pyruvate + L-glutamate + H(+) [RHEA:21732]
Step 2 of 5: anthranilate phosphoribosyltransferase (EC 2.4.2.18). Genes: trpD (FOM92_04235, A0A553WIZ7)
  N-(5-phospho-beta-D-ribosyl)anthranilate + diphosphate = 5-phospho-alpha-D-ribose 1-diphosphate + anthranilate [RHEA:11768]
Step 3 of 5: phosphoribosylanthranilate isomerase (EC 5.3.1.24). Genes: trpF (FOM92_04905, A0A553WL74)
  N-(5-phospho-beta-D-ribosyl)anthranilate = 1-(2-carboxyphenylamino)-1-deoxy-D-ribulose 5-phosphate [RHEA:21540]
Step 4 of 5: indole-3-glycerol-phosphate synthase (EC 4.1.1.48). Genes: trpC (FOM92_04230, A0A553WIT2)
  1-(2-carboxyphenylamino)-1-deoxy-D-ribulose 5-phosphate + H(+) = (1S,2R)-1-C-(indol-3-yl)glycerol 3-phosphate + CO2 + H2O [RHEA:23476]
Step 5 of 5: tryptophan synthase (EC 4.2.1.20). Genes: trpB (FOM92_04910, A0A553WJ69), trpA (FOM92_04915, A0A553WJ96)
  (1S,2R)-1-C-(indol-3-yl)glycerol 3-phosphate + L-serine = D-glyceraldehyde 3-phosphate + L-tryptophan + H2O [RHEA:10532]

Pathway: L-tryptophan biosynthesis (amino-acid biosynthesis) in Sphingorhabdus contaminans.
